One subsystem of Photobacterium_phosphoreum_A38_bc82_testmultiplegenomes (TheMEMOLab/SalmonMicrobialGenomeAtlas_SMGA), a genome-scale metabolic model of Photobacterium phosphoreum: 8 reactions and 13 genes.
The model file names no subsystems; reactions are grouped by the subsystem or pathway that their identifiers have in BiGG, VMH, KEGG or MetaCyc, so a group may be only a fragment of its pathway.

1. biotin synthase, EC 2.8.1.6
   2 S-Adenosyl-L-methionine + L-Cysteine + Dethiobiotin → 2 L-Methionine + L-Alanine + Biotin + 2 5'-Deoxyadenosine  (cytosol)
   Genes: Photobacterium_phosphoreum_A38_bc82__testmultiplegenomes.RAST.CDS.1083

2. 3 oxo glutaryl acp methyl ester synthase
   Malonyl-[acyl-carrier protein] + Malonyl-acp-methyl-ester ⇌ CO2 + ACP + 3-Ketoglutaryl-ACP-methyl-ester  (cytosol)
   Genes: Photobacterium_phosphoreum_A38_bc82__testmultiplegenomes.RAST.CDS.3373 or (Photobacterium_phosphoreum_A38_bc82__testmultiplegenomes.RAST.CDS.3504 or Photobacterium_phosphoreum_A38_bc82__testmultiplegenomes.RAST.CDS.3505) or (Photobacterium_phosphoreum_A38_bc82__testmultiplegenomes.RAST.CDS.4400 or Photobacterium_phosphoreum_A38_bc82__testmultiplegenomes.RAST.CDS.183) or Photobacterium_phosphoreum_A38_bc82__testmultiplegenomes.RAST.CDS.3508 or Photobacterium_phosphoreum_A38_bc82__testmultiplegenomes.RAST.CDS.3522

3. 3 oxo glutaryl acp methyl ester reductase, EC 1.1.1.100
   H+ + NADPH + 3-Ketoglutaryl-ACP-methyl-ester ⇌ NADP+ + 3-Hydroxyglutaryl-ACP-methyl-ester  (cytosol)
   Genes: Photobacterium_phosphoreum_A38_bc82__testmultiplegenomes.RAST.CDS.3506 or (Photobacterium_phosphoreum_A38_bc82__testmultiplegenomes.RAST.CDS.181 or Photobacterium_phosphoreum_A38_bc82__testmultiplegenomes.RAST.CDS.180)

4. RXN 11477c, EC 4.2.1.59
   3-Hydroxyglutaryl-ACP-methyl-ester → H2O + Enoylglutaryl-ACP-methyl-esters  (cytosol)
   Genes: Photobacterium_phosphoreum_A38_bc82__testmultiplegenomes.RAST.CDS.3121

5. RXN 11478c, EC 1.3.1.10
   H+ + NADPH + Enoylglutaryl-ACP-methyl-esters ⇌ NADP+ + Glutaryl-ACP-methyl-esters  (cytosol)
   Genes: Photobacterium_phosphoreum_A38_bc82__testmultiplegenomes.RAST.CDS.1184

6. RXN 11479c, EC 2.3.1.41
   Malonyl-[acyl-carrier protein] + Glutaryl-ACP-methyl-esters → CO2 + ACP + 3-Ketopimeloyl-ACP-methyl-esters  (cytosol)
   Genes: Photobacterium_phosphoreum_A38_bc82__testmultiplegenomes.RAST.CDS.3373 or Photobacterium_phosphoreum_A38_bc82__testmultiplegenomes.RAST.CDS.3508 or Photobacterium_phosphoreum_A38_bc82__testmultiplegenomes.RAST.CDS.3522 or (Photobacterium_phosphoreum_A38_bc82__testmultiplegenomes.RAST.CDS.3505 or Photobacterium_phosphoreum_A38_bc82__testmultiplegenomes.RAST.CDS.3504)

7. 3 oxo pimeloyl acp methyl ester reductase, EC 1.1.1.100
   H+ + NADPH + 3-Ketopimeloyl-ACP-methyl-esters ⇌ NADP+ + 3-hydroxypimeloyl-ACP-methyl-esters  (cytosol)
   Genes: Photobacterium_phosphoreum_A38_bc82__testmultiplegenomes.RAST.CDS.3506 or (Photobacterium_phosphoreum_A38_bc82__testmultiplegenomes.RAST.CDS.181 or Photobacterium_phosphoreum_A38_bc82__testmultiplegenomes.RAST.CDS.180)

8. RXN 11481c, EC 4.2.1.59
   3-hydroxypimeloyl-ACP-methyl-esters → H2O + Enoylpimeloyl-ACP-methyl-esters  (cytosol)
   Genes: Photobacterium_phosphoreum_A38_bc82__testmultiplegenomes.RAST.CDS.3121

Subsystem: biotin biosynthesis I